Pathway: Riboflavin metabolism - Shewanella glacialimarina
KEGG pathway sgla00740
Organism: Shewanella glacialimarina (Prokaryotes > Bacteria > other Gammaproteobacteria > Shewanella)
The steps and any description are KEGG's general ones. This genome's genes are matched to them by orthology.
Class: Metabolism > Metabolism of cofactors and vitamins

Riboflavin biosynthesis, plants and bacteria, GTP => riboflavin/FMN/FAD (module M00125, complete in this genome)
(1) GTP => 2,5-Diamino-6-(5-phospho-D-ribosylamino)pyrimidin-4(3H)-one. GTP + 4 H2O <=> Formate + 2,5-Diamino-6-(5-phospho-D-ribosylamino)pyrimidin-4(3H)-one + 2 Orthophosphate (R00425, EC 3.5.4.25). Catalysed by GTP cyclohydrolase II: ribA (FJ709_07440); 3,4-dihydroxy 2-butanone 4-phosphate synthase / GTP cyclohydrolase II: ribB (FJ709_14135).
(2) 2,5-Diamino-6-(5-phospho-D-ribosylamino)pyrimidin-4(3H)-one => 5-Amino-6-(5'-phosphoribosylamino)uracil. 2,5-Diamino-6-(5-phospho-D-ribosylamino)pyrimidin-4(3H)-one + H2O <=> 5-Amino-6-(5'-phosphoribosylamino)uracil + Ammonia (R03459, EC 3.5.4.26). Catalysed by diaminohydroxyphosphoribosylaminopyrimidine deaminase / 5-amino-6-(5-phosphoribosylamino)uracil reductase: ribD (FJ709_14145).
(3) 5-Amino-6-(5'-phosphoribosylamino)uracil => 5-Amino-6-(5'-phospho-D-ribitylamino)uracil. 5-Amino-6-(5'-phospho-D-ribitylamino)uracil + NADP+ <=> 5-Amino-6-(5'-phosphoribosylamino)uracil + NADPH + H+ (R03458, EC 1.1.1.193). Catalysed by diaminohydroxyphosphoribosylaminopyrimidine deaminase / 5-amino-6-(5-phosphoribosylamino)uracil reductase: ribD.
(4) 5-Amino-6-(5'-phospho-D-ribitylamino)uracil => 5-Amino-6-(1-D-ribitylamino)uracil. 5-Amino-6-(5'-phospho-D-ribitylamino)uracil + H2O <=> 5-Amino-6-(1-D-ribitylamino)uracil + Orthophosphate (R07280, EC 3.1.3.104). Catalysed by FMN hydrolase / 5-amino-6-(5-phospho-D-ribitylamino)uracil phosphatase: FJ709_02140.
(5) New starting compound: D-Ribulose 5-phosphate => L-3,4-Dihydroxybutan-2-one 4-phosphate. D-Ribulose 5-phosphate <=> L-3,4-Dihydroxybutan-2-one 4-phosphate + Formate (R07281, EC 4.1.99.12). Catalysed by 3,4-dihydroxy 2-butanone 4-phosphate synthase: FJ709_00680; 3,4-dihydroxy 2-butanone 4-phosphate synthase / GTP cyclohydrolase II: ribB.
(6) 5-Amino-6-(1-D-ribitylamino)uracil + L-3,4-Dihydroxybutan-2-one 4-phosphate => 6,7-Dimethyl-8-(D-ribityl)lumazine. 5-Amino-6-(1-D-ribitylamino)uracil + L-3,4-Dihydroxybutan-2-one 4-phosphate <=> 6,7-Dimethyl-8-(D-ribityl)lumazine + 2 H2O + Orthophosphate (R04457, EC 2.5.1.78). Catalysed by 6,7-dimethyl-8-ribityllumazine synthase: ribE (FJ709_14130).
(7) 6,7-Dimethyl-8-(D-ribityl)lumazine => Riboflavin. 2 6,7-Dimethyl-8-(D-ribityl)lumazine <=> Riboflavin + 5-Amino-6-(1-D-ribitylamino)uracil (R00066, EC 2.5.1.9). Catalysed by riboflavin synthase: FJ709_14140, FJ709_08995.
(8) Riboflavin => FMN. ATP + Riboflavin <=> ADP + FMN (R00549, EC 2.7.1.26). Catalysed by riboflavin kinase / FMN adenylyltransferase: ribF (FJ709_05010).
(9) FMN => FAD. ATP + FMN <=> Diphosphate + FAD (R00161, EC 2.7.7.2). Catalysed by riboflavin kinase / FMN adenylyltransferase: ribF.

Further reactions
- FMN => Riboflavin. FMN + H2O <=> Riboflavin + Orthophosphate (R00548, EC 3.1.3.102). Catalysed by FMN hydrolase / 5-amino-6-(5-phospho-D-ribitylamino)uracil phosphatase: FJ709_02140.
- Riboflavin => Reduced riboflavin. Reduced riboflavin + NADP+ <=> Riboflavin + NADPH + H+ (R05707, EC 1.5.1.41). Catalysed by NAD(P)H-flavin reductase: FJ709_17155.
- FMN => Reduced FMN. Reduced FMN + NAD+ <=> FMN + NADH + H+ (R05705, EC 1.5.1.41). Catalysed by NAD(P)H-flavin reductase: FJ709_17155.
- Dimethylallyl phosphate + Reduced FMN => Prenylated FMNH2. Dimethylallyl phosphate + Reduced FMN <=> Prenylated FMNH2 + Orthophosphate (R11225, EC 2.5.1.129). Catalysed by flavin prenyltransferase: FJ709_03545.
- Riboflavin => Reduced riboflavin. Reduced riboflavin + NAD+ <=> Riboflavin + NADH + H+ (R09750, EC 1.5.1.41). Catalysed by NAD(P)H-flavin reductase: FJ709_17155.
- Dimethylallyl diphosphate => Dimethylallyl phosphate. Dimethylallyl diphosphate + H2O <=> Dimethylallyl phosphate + Orthophosphate (R12896, EC 3.6.1.-). Catalysed by ADP-ribose diphosphatase: FJ709_16740; phosphatase NudJ: FJ709_08225.

Compounds on the reference map, across all species
FAD; GTP; FMN; D-Ribulose 5-phosphate; Dimethylallyl diphosphate; Riboflavin; Ribitol; Reduced riboflavin; 5-Amino-6-(5'-phosphoribosylamino)uracil; 2,5-Diamino-6-(5-phospho-D-ribosylamino)pyrimidin-4(3H)-one; FADH2; Prenol; Lumichrome; Reduced FMN; Dimethylbenzimidazole; 6,7-Dimethyl-8-(D-ribityl)lumazine; 5-Amino-6-(5'-phospho-D-ribitylamino)uracil; 5-Amino-6-(1-D-ribitylamino)uracil; 7-Hydroxy-6-methyl-8-ribityllumazine; L-3,4-Dihydroxybutan-2-one 4-phosphate; 2-Amino-5-formylamino-6-(5-phospho-D-ribosylamino)pyrimidin-4(3H)-one; 2,5-Diamino-6-(5-phospho-D-ribitylamino)pyrimidin-4(3H)-one; Dimethylallyl phosphate; Prenylated FMNH2

Modules complete in this genome
- Riboflavin biosynthesis, plants and bacteria, GTP => riboflavin/FMN/FAD (M00125)

Related pathways
- Pentose phosphate pathway; Pentose and glucuronate interconversions; Purine metabolism; Porphyrin metabolism; Terpenoid backbone biosynthesis
